# RNA biosynthesis > RNA polymerase II-dependent transcription > transcription co-activation > SAGA complex > SPT recruitment module > component HAF/TAF1

Organism: Vaccinium macrocarpon
Source: MapMan bin assignment (PLAZA 5.0)

Genes assigned to this bin (1):
- vmacro19954

Identifier: 15.3.4.3.3.4
Parent bin: RNA biosynthesis > RNA polymerase II-dependent transcription > transcription co-activation > SAGA complex > SPT recruitment module
